Pathway: Quorum sensing - Vibrio crassostreae
KEGG pathway vcra02024
Organism: Vibrio crassostreae (Prokaryotes > Bacteria > other Gammaproteobacteria > Vibrio)
Projected from a reference pathway through KEGG orthologs, so not all of it need apply to this organism.
Class: Cellular Processes > Cellular community - prokaryotes

Quorum sensing (QS) is a regulatory system that allows bacteria to share information about cell density and adjust gene expression accordingly. All QS bacteria produce and release chemical signal molecules called autoinducers (AIs) that increase in concentration as a function of cell density. The most commonly studied AIs belong to one of the following three categories: acylated homoserine lactones, also referred to as AI-1, used by Gram-negative bacteria; peptide signals, used by Gram-positive bacteria; and AI-2, used by both Gram-negative and Gram-positive bacteria. QS can be divided into at least 4 steps: production of AIs by the bacterial cell; release of AIs, either actively or passively, into the surrounding environment; recognition of AIs by specific receptors; and leading to changes in gene regulation once they exceed a threshold concentration. The processes controlled by QS include virulence, competence, conjugation, antibiotic production, motility, sporulation, and biofilm formation.

## Interactions and regulation (reference wiring, genes placed by orthology)
luxS is linked to the complex of IS519_23435 [luxQ] + IS519_23440 [luxP]/IS519_22220 [luxP] via AI-2.
The complex of IS519_23435 [luxQ] + IS519_23440 [luxP]/IS519_22220 [luxP] activates IS519_15595 [luxU] by phosphorylation.
IS519_15595 [luxU] activates IS519_15590 [luxO] by phosphorylation.
IS519_18885 [ainS] is linked to IS519_18880 [luxN] via N-(3-Hydroxybutanoyl)-L-homoserine lactone.
IS519_18880 [luxN] activates IS519_15595 [luxU] by phosphorylation.
cqsA is linked to IS519_03440 [cqsS] via CAI-1.
IS519_03440 [cqsS] activates IS519_15595 [luxU] by phosphorylation.
IS519_11705 [aphA] represses expression of IS519_13300 [hapR].
luxS is linked to R-THMF (relation type not given).
crp induces expression of zur/IS519_03410 [zur].

## Genes
luxS (IS519_13195): S-ribosylhomocysteine lyase [K07173; EC 4.4.1.21]
IS519_23440: autoinducer 2-binding periplasmic protein LuxP [K10910]
IS519_22220: substrate-binding domain-containing protein [K10910]
IS519_23435: response regulator [K10909; EC 2.7.13.3, 3.1.3.-]
IS519_18885: acyl-homoserine-lactone synthase [K13062; EC 2.3.1.184]
IS519_18880: response regulator [K15850; EC 2.7.13.3, 3.1.3.-]
cqsA (IS519_03435): quorum-sensing autoinducer CAI-1 synthase [K10915; EC 2.3.-.-]
IS519_03440: response regulator [K10916; EC 2.7.13.3, 3.1.3.-]
IS519_15595: Hpt domain-containing protein [K10911]
IS519_15590: sigma-54-dependent Fis family transcriptional regulator [K10912]
hfq (IS519_09015): RNA chaperone Hfq [K03666]
IS519_13300: TetR/AcrR family transcriptional regulator [K10913]
IS519_11705: PadR family transcriptional regulator [K10917]
IS519_00105: anthranilate synthase component 1 [K01657; EC 4.1.3.27]
IS519_00100: aminodeoxychorismate/anthranilate synthase component II [K01658; EC 4.1.3.27]
aroG (IS519_23325): 3-deoxy-7-phosphoheptulonate synthase AroG [K01626; EC 2.5.1.54]
IS519_01505: 3-deoxy-7-phosphoheptulonate synthase [K01626; EC 2.5.1.54]
IS519_07675: 3-deoxy-7-phosphoheptulonate synthase [K01626; EC 2.5.1.54]
IS519_18095: APC family permease [K20265]
IS519_17390: extracellular solute-binding protein [K02055]
IS519_20405: ABC transporter substrate-binding protein [K02055]
IS519_17405: ABC transporter permease [K02053]
IS519_20410: ABC transporter permease [K02053]
IS519_20415: ABC transporter permease subunit [K02053]
IS519_17400: ABC transporter permease subunit [K02054]
IS519_17410: ABC transporter ATP-binding protein [K02052]
IS519_20420: ABC transporter ATP-binding protein [K02052]
IS519_22140: tandem-95 repeat protein [K20276]
fadD (IS519_15130): long-chain-fatty-acid--CoA ligase FadD [K01897; EC 6.2.1.3]
IS519_21850: long-chain fatty acid--CoA ligase [K01897; EC 6.2.1.3]
IS519_08380: long-chain fatty acid--CoA ligase [K01897; EC 6.2.1.3]
IS519_13890: AMP-binding protein [K01897; EC 6.2.1.3]
crp (IS519_11860): cAMP-activated global transcriptional regulator CRP [K10914]
zur (IS519_08915): zinc uptake transcriptional repressor Zur [K09823]
IS519_03410: transcriptional repressor [K09823]
IS519_17330: NADAR family protein [K01497; EC 3.5.4.25]
IS519_00320: GTP cyclohydrolase II [K01497; EC 3.5.4.25]
ribD (IS519_14170): bifunctional diaminohydroxyphosphoribosylaminopyrimidine deaminase/5-amino-6-(5-phosphoribosylamino)uracil reductase RibD [K11752; EC 3.5.4.26, 1.1.1.193]
IS519_15630: oligopeptide ABC transporter substrate-binding protein OppA [K15580]
IS519_18700: peptide ABC transporter substrate-binding protein [K15580]
IS519_24550: oligopeptide ABC transporter substrate-binding protein OppA [K15580]
oppB (IS519_15635): oligopeptide ABC transporter permease OppB [K15581]
oppC (IS519_15640): oligopeptide ABC transporter permease OppC [K15582]
IS519_15645: ABC transporter ATP-binding protein [K15583]
IS519_25015: ABC transporter ATP-binding protein [K10823]
oppF (IS519_15650): murein tripeptide/oligopeptide ABC transporter ATP binding protein OppF [K10823]
IS519_16360: ABC transporter substrate-binding protein [K02035]
IS519_25120: ABC transporter substrate-binding protein [K02035]
IS519_10085: ABC transporter substrate-binding protein [K02035]
IS519_13610: ABC transporter substrate-binding protein [K02035]
IS519_16365: ABC transporter permease [K02033]
IS519_10080: ABC transporter permease [K02033]
IS519_13605: ABC transporter permease [K02033]
IS519_16370: ABC transporter permease [K02034]
IS519_10075: ABC transporter permease [K02034]
IS519_13600: ABC transporter permease [K02034]
IS519_16375: ABC transporter ATP-binding protein [K02031]
IS519_17320: ABC transporter ATP-binding protein [K02031]
IS519_10090: ABC transporter ATP-binding protein [K02031]
IS519_13595: ABC transporter ATP-binding protein [K02031]
IS519_25130: ATP-binding cassette domain-containing protein [K02031]
IS519_16380: ABC transporter ATP-binding protein [K02032]
IS519_17315: ABC transporter ATP-binding protein [K02032]
IS519_13590: ABC transporter ATP-binding protein [K02032]
yidC (IS519_10445): membrane protein insertase YidC [K03217]
secE (IS519_11330): preprotein translocase subunit SecE [K03073]
secG (IS519_13705): preprotein translocase subunit SecG [K03075]
secY (IS519_12075): preprotein translocase subunit SecY [K03076]
yajC (IS519_07460): preprotein translocase subunit YajC [K03210]
secA (IS519_08035): preprotein translocase subunit SecA [K03070; EC 7.4.2.8]
ftsY (IS519_11000): signal recognition particle-docking protein FtsY [K03110]
secB (IS519_09465): protein-export chaperone SecB [K03071]
ffh (IS519_13210): signal recognition particle protein [K03106; EC 3.6.5.4]
